Pathway: Cornified envelope formation - Sphingomonas suaedae
KEGG pathway ssua04382
Organism: Sphingomonas suaedae (Prokaryotes > Bacteria > Alphaproteobacteria > Sphingomonas)
Projected from a reference pathway through KEGG orthologs, so not all of it need apply to this organism.
Class: Organismal Systems > Development and regeneration

## Genes
- FPZ54_07335: aminotransferase class I/II-fold pyridoxal phosphate-dependent enzyme [K00654; EC 2.3.1.50]
- hutH (FPZ54_05805): histidine ammonia-lyase [K01745; EC 4.3.1.3]
